Organism: Thalassovita mediterranea. Proteins placed by automatic annotation (unreviewed entries).

Member: beta-ketoacyl-[acyl-carrier-protein] synthase III (EC 2.3.1.180). Genes: fabH_2 (TM5383_00806, A0A0N7M1L1)
  malonyl-[ACP] + acetyl-CoA + H(+) = 3-oxobutanoyl-[ACP] + CO2 + CoA [RHEA:12080]
Member: 3-hydroxyacyl-[acyl-carrier-protein] dehydratase (EC 4.2.1.59). Genes: fabA (TM5383_01469, A0A0P1GPV7)
  a (3R)-hydroxyacyl-[ACP] = a (2E)-enoyl-[ACP] + H2O [RHEA:13097]
Member: 3-oxoacyl-[acyl-carrier-protein] reductase (EC 1.1.1.100). Genes: fabG_5 (TM5383_02040, A0A0P1GQB9)
  a (3R)-hydroxyacyl-[ACP] + NADP(+) = a 3-oxoacyl-[ACP] + NADPH + H(+) [RHEA:17397]
Member: beta-ketoacyl-[acyl-carrier-protein] synthase I (EC 2.3.1.41); beta-ketoacyl-[acyl-carrier-protein] synthase II (EC 2.3.1.179). Genes: fabF_2 (TM5383_02037, A0A0N7M212)
  a fatty acyl-[ACP] + malonyl-[ACP] + H(+) = a 3-oxoacyl-[ACP] + holo-[ACP] + CO2 [RHEA:22836]
  (9Z)-hexadecenoyl-[ACP] + malonyl-[ACP] + H(+) = 3-oxo-(11Z)-octadecenoyl-[ACP] + holo-[ACP] + CO2 [RHEA:55040]
Other members. Genes: accB (TM5383_00980, A0A0N7M1N2), acpP_2 (TM5383_02039, A0A0P1GQR2)

Pathway: fatty acid biosynthesis (lipid metabolism) in Thalassovita mediterranea.
